Upstream protein: Hdac1
Organism: Rattus norvegicus (translated from human by orthology)
Modification: phosphorylation
Evidence: text mining, prediction, high-throughput screens or automatic expansion of pathway diagrams; not curated as such by hand; the effect may be indirect
Protein name: Histone deacetylase 1

Proteins and sites reported downstream:
Hdac1: Ser421 [RLIMS-P; PMID 17643391]